MapMan bin: Amino acid metabolism > degradation > lysine > D-2-hydroxyglutarate dehydrogenase
Species: Vaccinium macrocarpon
Database: MapMan bin assignment (PLAZA 5.0)
Identifier: 4.2.4.4
Parent bin: Amino acid metabolism > degradation > lysine

Genes assigned to this bin (1):
- vmacro01069
